# Porphyrin metabolism - Mercurialis annua (annual mercury)
KEGG pathway mean00860
Organism: Mercurialis annua (annual mercury) (Eukaryotes > Plants > Eudicots > Spurge family)
The steps and any description are KEGG's general ones. This genome's genes are matched to them by orthology.
Only part of this genome's gene assignments is listed here.
Class: Metabolism > Metabolism of cofactors and vitamins

Porphyrins are a group of chemical compounds with the backbone ring structure consisting of four linked pyrrole units. Metal complexes of porphyrins, as well as those of corrinoids with the one-carbon shorter ring structure, play important biological roles. They include iron-containing heme, magnesium-containing chlorophyll, nickel-containing coenzyme F430 and cobalt-containing cobamide (such as vitamin B12 coenzyme) as shown in this map.

Heme biosynthesis, plants and bacteria, glutamate => heme (module M00121, complete in this genome)
1) L-Glutamate => L-Glutamyl-tRNA(Glu). tRNA(Glu) + L-Glutamate + ATP <=> L-Glutamyl-tRNA(Glu) + Diphosphate + AMP (R05578, EC 6.1.1.17). Catalysed by glutamyl-tRNA synthetase: 126671909, 126677149.
2) L-Glutamyl-tRNA(Glu) => (S)-4-Amino-5-oxopentanoate. L-Glutamyl-tRNA(Glu) + NADPH + H+ <=> (S)-4-Amino-5-oxopentanoate + tRNA(Glu) + NADP+ (R04109, EC 1.2.1.70). Catalysed by glutamyl-tRNA reductase: 126662151, 126664536.
3) (S)-4-Amino-5-oxopentanoate => 5-Aminolevulinate. 5-Aminolevulinate <=> (S)-4-Amino-5-oxopentanoate (R02272, EC 5.4.3.8). Catalysed by glutamate-1-semialdehyde 2,1-aminomutase: 126682006.
4) 5-Aminolevulinate => Porphobilinogen. 2 5-Aminolevulinate <=> Porphobilinogen + 2 H2O (R00036, EC 4.2.1.24). Catalysed by porphobilinogen synthase: 126682125, 126686040.
5) Porphobilinogen => Hydroxymethylbilane. 4 Porphobilinogen + H2O <=> Hydroxymethylbilane + 4 Ammonia (R00084, EC 2.5.1.61). Catalysed by hydroxymethylbilane synthase: 126681081.
6) Hydroxymethylbilane => Uroporphyrinogen III. Hydroxymethylbilane <=> Uroporphyrinogen III + H2O (R03165, EC 4.2.1.75). Catalysed by uroporphyrinogen-III synthase: 126664730.
7) Uroporphyrinogen III => Coproporphyrinogen III. Uroporphyrinogen III <=> Coproporphyrinogen III + 4 CO2 (R03197, EC 4.1.1.37). Catalysed by uroporphyrinogen decarboxylase: 126660979, 126669811.
8) Coproporphyrinogen III => Protoporphyrinogen IX. Coproporphyrinogen III + Oxygen <=> Protoporphyrinogen IX + 2 CO2 + 2 H2O (R03220, EC 1.3.3.3). Catalysed by coproporphyrinogen III oxidase: 126664452.
9) Protoporphyrinogen IX => Protoporphyrin. Protoporphyrinogen IX + 3 Oxygen <=> Protoporphyrin + 3 Hydrogen peroxide (R03222, EC 1.3.3.4). Catalysed by protoporphyrinogen/coproporphyrinogen III oxidase: 126682526, 126687445.
10) Protoporphyrin => Heme. Protoporphyrin + Fe2+ <=> Heme + 2 H+ (R00310, EC 4.98.1.1). Catalysed by protoporphyrin/coproporphyrin ferrochelatase: 126655357, 126662557, 126669678.

Heme biosynthesis, bacteria, glutamyl-tRNA => coproporphyrin III => heme (module M00926, partly present)
1) L-Glutamyl-tRNA(Glu) => (S)-4-Amino-5-oxopentanoate. Reaction R04109 (126662151, 126664536), as in step 2 of module M00121.
2) (S)-4-Amino-5-oxopentanoate => 5-Aminolevulinate. Reaction R02272 (126682006), as in step 3 of module M00121.
3) 5-Aminolevulinate => Porphobilinogen. Reaction R00036 (126682125, 126686040), as in step 4 of module M00121.
4) Porphobilinogen => Hydroxymethylbilane. Reaction R00084 (126681081), as in step 5 of module M00121.
5) Hydroxymethylbilane => Uroporphyrinogen III. Reaction R03165 (126664730), as in step 6 of module M00121.
6) Uroporphyrinogen III => Coproporphyrinogen III. Reaction R03197 (126660979, 126669811), as in step 7 of module M00121.
7) Coproporphyrinogen III => Coproporphyrin III. Coproporphyrinogen III + 3 Oxygen <=> Coproporphyrin III + 3 Hydrogen peroxide (R04178, EC 1.3.3.15). Catalysed by protoporphyrinogen/coproporphyrinogen III oxidase: 126682526, 126687445.
8) Coproporphyrin III => Fe-coproporphyrin III. Fe-coproporphyrin III + 2 H+ <=> Coproporphyrin III + Fe2+ (R11329, EC 4.99.1.9). Catalysed by protoporphyrin/coproporphyrin ferrochelatase: 126655357, 126662557, 126669678.
9) Fe-coproporphyrin III => Heme. Reaction R11522.

Siroheme biosynthesis, glutamyl-tRNA => siroheme (module M00846, partly present)
1) L-Glutamyl-tRNA(Glu) => (S)-4-Amino-5-oxopentanoate. Reaction R04109 (126662151, 126664536), as in step 2 of module M00121.
2) (S)-4-Amino-5-oxopentanoate => 5-Aminolevulinate. Reaction R02272 (126682006), as in step 3 of module M00121.
3) 5-Aminolevulinate => Porphobilinogen. Reaction R00036 (126682125, 126686040), as in step 4 of module M00121.
4) Porphobilinogen => Hydroxymethylbilane. Reaction R00084 (126681081), as in step 5 of module M00121.
5) Hydroxymethylbilane => Uroporphyrinogen III. Reaction R03165 (126664730), as in step 6 of module M00121.
6) Uroporphyrinogen III => Precorrin 2. 2 S-Adenosyl-L-methionine + Uroporphyrinogen III <=> 2 S-Adenosyl-L-homocysteine + Precorrin 2 (R03194, EC 2.1.1.107). Catalysed by uroporphyrin-III C-methyltransferase: 126662178.
7) Precorrin 2 => Sirohydrochlorin. Reaction R03947.
8) Sirohydrochlorin => Siroheme. Siroheme + 2 H+ <=> Fe2+ + Sirohydrochlorin (R02864, EC 4.99.1.4). Catalysed by sirohydrochlorin ferrochelatase: 126671840.

Further reactions
* Uroporphyrinogen I => Coproporphyrinogen I. Uroporphyrinogen I <=> Coproporphyrinogen I + 4 CO2 (R04972, EC 4.1.1.37). Catalysed by uroporphyrinogen decarboxylase: 126660979, 126669811.
* Protoporphyrin => Magnesium protoporphyrin. ATP + Protoporphyrin + Magnesium cation + H2O <=> ADP + Orthophosphate + Magnesium protoporphyrin + 2 H+ (R03877, EC 6.6.1.1). Catalysed by magnesium chelatase subunit H: 126677080; magnesium chelatase subunit D: 126673332; magnesium chelatase subunit I: 126671714.
* Magnesium protoporphyrin => Magnesium protoporphyrin monomethyl ester. S-Adenosyl-L-methionine + Magnesium protoporphyrin <=> S-Adenosyl-L-homocysteine + Magnesium protoporphyrin monomethyl ester (R04237, EC 2.1.1.11). Catalysed by magnesium-protoporphyrin O-methyltransferase: 126671916.
* Magnesium protoporphyrin monomethyl ester => 13(1)-Hydroxy-magnesium-protoporphyrin IX 13-monomethyl ester. Magnesium protoporphyrin monomethyl ester + NADPH + H+ + Oxygen <=> 13(1)-Hydroxy-magnesium-protoporphyrin IX 13-monomethyl ester + NADP+ + H2O (R06265, EC 1.14.13.81). Catalysed by magnesium-protoporphyrin IX monomethyl ester (oxidative) cyclase: 126680394.
* 13(1)-Hydroxy-magnesium-protoporphyrin IX 13-monomethyl ester => 13(1)-Oxo-magnesium-protoporphyrin IX 13-monomethyl ester. 13(1)-Hydroxy-magnesium-protoporphyrin IX 13-monomethyl ester + NADPH + H+ + Oxygen <=> 13(1)-Oxo-magnesium-protoporphyrin IX 13-monomethyl ester + NADP+ + 2 H2O (R06266, EC 1.14.13.81). Catalysed by magnesium-protoporphyrin IX monomethyl ester (oxidative) cyclase: 126680394.
* 13(1)-Oxo-magnesium-protoporphyrin IX 13-monomethyl ester => Divinylprotochlorophyllide. 13(1)-Oxo-magnesium-protoporphyrin IX 13-monomethyl ester + NADPH + H+ + Oxygen <=> Divinylprotochlorophyllide + NADP+ + 2 H2O (R06267, EC 1.14.13.81). Catalysed by magnesium-protoporphyrin IX monomethyl ester (oxidative) cyclase: 126680394.
* Protochlorophyllide => Chlorophyllide. Chlorophyllide + NADP+ <=> Protochlorophyllide + NADPH + H+ (R03845, EC 1.3.1.33). Catalysed by protochlorophyllide reductase: 126656198, 126669144.
* Chlorophyllide => Chlorophyll a. Chlorophyllide + Phytyl diphosphate <=> Chlorophyll a + Diphosphate (R06284, EC 2.5.1.62). Catalysed by chlorophyll/bacteriochlorophyll a synthase: 126665366.
* Chlorophyll a => Chlorophyllide. Chlorophyll a + H2O <=> Chlorophyllide + Phytol (R05618, EC 3.1.1.14). Catalysed by chlorophyllase: 126666622, 126686238, 126688378.
* Chlorophyllide => 7(1)-Hydroxychlorophyllide a. Chlorophyllide + Oxygen + NADPH + H+ <=> 7(1)-Hydroxychlorophyllide a + H2O + NADP+ (R08203, EC 1.14.13.122). Catalysed by chlorophyllide a oxygenase: 126679285.
* 7(1)-Hydroxychlorophyllide a => Chlorophyllide b. 7(1)-Hydroxychlorophyllide a + Oxygen + NADPH + H+ <=> Chlorophyllide b + 2 H2O + NADP+ (R08204, EC 1.14.13.122). Catalysed by chlorophyllide a oxygenase: 126679285.
* Chlorophyllide b => 7(1)-Hydroxychlorophyllide a. 7(1)-Hydroxychlorophyllide a + NAD+ <=> Chlorophyllide b + NADH + H+ (R08914, EC 1.1.1.294). Catalysed by chlorophyll(ide) b reductase: 126655916, 126668938.
* Chlorophyllide => Pheophorbide a. Chlorophyllide + 2 H+ <=> Pheophorbide a + Magnesium cation (R09033, EC 4.99.1.10). Catalysed by magnesium dechelatase: 126677077, 126678177.
* Pheophorbide a => Red chlorophyll catabolite. Pheophorbide a + 2 Reduced ferredoxin + 2 H+ + Oxygen <=> Red chlorophyll catabolite + 2 Oxidized ferredoxin (R08921, EC 1.14.15.17). Catalysed by pheophorbide a oxygenase: 126688380.
* Red chlorophyll catabolite => Primary fluorescent chlorophyll catabolite. Primary fluorescent chlorophyll catabolite + 2 Oxidized ferredoxin <=> Red chlorophyll catabolite + 2 Reduced ferredoxin + 2 H+ (R09032, EC 1.3.7.12). Catalysed by red chlorophyll catabolite reductase: 126657756.
* Bacteriochlorophyllide b => Geranylgeranyl bacteriochlorophyllide b. Bacteriochlorophyllide b + Geranylgeranyl diphosphate <=> Geranylgeranyl bacteriochlorophyllide b + Diphosphate (R11517, EC 2.5.1.133). Catalysed by chlorophyll/bacteriochlorophyll a synthase: 126665366.
* Geranylgeranyl bacteriochlorophyllide b => Bacteriochlorophyll b. Geranylgeranyl bacteriochlorophyllide b + 3 NADPH + 3 H+ <=> Bacteriochlorophyll b + 3 NADP+ (R11518, EC 1.3.1.111). Catalysed by geranylgeranyl diphosphate/geranylgeranyl-bacteriochlorophyllide a reductase: 126672828, 126673288.
* Bacteriochlorophyllide a => Geranylgeranyl bacteriochlorophyllide a. Geranylgeranyl diphosphate + Bacteriochlorophyllide a <=> Geranylgeranyl bacteriochlorophyllide a + Diphosphate (R11514, EC 2.5.1.133). Catalysed by chlorophyll/bacteriochlorophyll a synthase: 126665366.
* Geranylgeranyl bacteriochlorophyllide a => Bacteriochlorophyll a. Bacteriochlorophyll a + 3 NADP+ <=> Geranylgeranyl bacteriochlorophyllide a + 3 NADPH + 3 H+ (R11226, EC 1.3.1.111). Catalysed by geranylgeranyl diphosphate/geranylgeranyl-bacteriochlorophyllide a reductase: 126672828, 126673288.
* Chlorophyllide b => 7(1)-Hydroxychlorophyllide a. 7(1)-Hydroxychlorophyllide a + NADP+ <=> Chlorophyllide b + NADPH + H+ (R08915, EC 1.1.1.294). Catalysed by chlorophyll(ide) b reductase: 126655916, 126668938.
* Chlorophyllide b => Chlorophyll b. Chlorophyllide b + Phytyl diphosphate <=> Chlorophyll b + Diphosphate (R09067, EC 2.5.1.62). Catalysed by chlorophyll/bacteriochlorophyll a synthase: 126665366.
* Chlorophyll b => Chlorophyllide b. Chlorophyll b + H2O <=> Chlorophyllide b + Phytol (R09068, EC 3.1.1.14). Catalysed by chlorophyllase: 126666622, 126686238, 126688378.
* Chlorophyll b => 7(1)-Hydroxychlorophyll a. 7(1)-Hydroxychlorophyll a + NAD+ <=> Chlorophyll b + NADH + H+ (R09069, EC 1.1.1.294). Catalysed by chlorophyll(ide) b reductase: 126655916, 126668938.
* 7(1)-Hydroxychlorophyll a => Chlorophyll a. 7(1)-Hydroxychlorophyll a + 2 Reduced ferredoxin + 2 H+ <=> Chlorophyll a + 2 Oxidized ferredoxin + H2O (R09071, EC 1.17.7.2). Catalysed by 7-hydroxymethyl chlorophyll a reductase: 126666802.
* Chlorophyll a => Pheophytin a. Chlorophyll a + 2 H+ <=> Pheophytin a + Magnesium cation (R08584, EC 4.99.1.10). Catalysed by magnesium dechelatase: 126677077, 126678177.
* Chlorophyll b => 7(1)-Hydroxychlorophyll a. 7(1)-Hydroxychlorophyll a + NADP+ <=> Chlorophyll b + NADPH + H+ (R09070, EC 1.1.1.294). Catalysed by chlorophyll(ide) b reductase: 126655916, 126668938.
* Divinylprotochlorophyllide => Divinyl chlorophyllide a. Divinyl chlorophyllide a + NADP+ <=> Divinylprotochlorophyllide + NADPH + H+ (R06286, EC 1.3.1.33). Catalysed by protochlorophyllide reductase: 126656198, 126669144.
* Divinyl chlorophyllide a => Chlorophyllide. Divinyl chlorophyllide a + NADPH + H+ <=> Chlorophyllide + NADP+ (R06272, EC 1.3.1.75). Catalysed by divinyl chlorophyllide a 8-vinyl-reductase: 126670378.
* Divinylprotochlorophyllide => Protochlorophyllide. Divinylprotochlorophyllide + NADPH + H+ <=> Protochlorophyllide + NADP+ (R06896, EC 1.3.1.75). Catalysed by divinyl chlorophyllide a 8-vinyl-reductase: 126670378.
* Fe2+ => Fe3+. Oxygen + 4 Fe2+ + 4 H+ <=> 4 Fe3+ + 2 H2O (R00078, EC 1.16.3.1). Catalysed by ferritin heavy chain: 126660805, 126664908; frataxin: 126673555.
* Biliverdin => (3Z)-Phytochromobilin. (3Z)-Phytochromobilin + 2 Oxidized ferredoxin <=> Biliverdin + 2 Reduced ferredoxin (R03678, EC 1.3.7.4). Catalysed by phytochromobilin:ferredoxin oxidoreductase: 126686737.
* Heme => Heme O. Heme + H2O + trans,trans-Farnesyl diphosphate <=> Heme O + Diphosphate (R07411, EC 2.5.1.141). Catalysed by heme o synthase: 126671780.
* Heme O => Heme A. Heme O + H2O + 2 Acceptor <=> Heme A + 2 Reduced acceptor (R07412, EC 1.17.99.9). Catalysed by heme a synthase: 126654166.
* Heme => Biliverdin + Fe2+. Heme + 6 Reduced ferredoxin + 3 Oxygen + 6 H+ <=> Biliverdin + Fe2+ + CO + 6 Oxidized ferredoxin + 3 H2O (R11579, EC 1.14.15.20). Catalysed by heme oxygenase (biliverdin-producing, ferredoxin): 126666175.

Modules complete in this genome
* Heme biosynthesis, plants and bacteria, glutamate => heme (M00121)
